Organism: Cenchrus purpureus
Source: MapMan bin assignment (PLAZA 5.0) (part 3 of 3)

Transcription factor, continued:
GWHGAORA050425, GWHGAORA050506, GWHGAORA050561, GWHGAORA050701, GWHGAORA050715, GWHGAORA050821, GWHGAORA050854, GWHGAORA050989, GWHGAORA050997, GWHGAORA051090, GWHGAORA051095, GWHGAORA051116, GWHGAORA051464, GWHGAORA051465, GWHGAORA051466, GWHGAORA051467, GWHGAORA051469, GWHGAORA051470, GWHGAORA051687, GWHGAORA051741, GWHGAORA051747, GWHGAORA052507, GWHGAORA052509, GWHGAORA052591, GWHGAORA052686,
GWHGAORA052832, GWHGAORA053087, GWHGAORA053262, GWHGAORA053266, GWHGAORA053338, GWHGAORA053485, GWHGAORA053497, GWHGAORA054214, GWHGAORA054279, GWHGAORA054326, GWHGAORA054624, GWHGAORA054636, GWHGAORA054685, GWHGAORA054686, GWHGAORA054842, GWHGAORA054852, GWHGAORA054982, GWHGAORA055155, GWHGAORA055168, GWHGAORA055259, GWHGAORA055301, GWHGAORA055367, GWHGAORA055518, GWHGAORA055546, GWHGAORA055750,
GWHGAORA056149, GWHGAORA056165, GWHGAORA056170, GWHGAORA056172, GWHGAORA056215, GWHGAORA056218, GWHGAORA056487, GWHGAORA056811, GWHGAORA056991, GWHGAORA057206, GWHGAORA057368, GWHGAORA057756, GWHGAORA057760, GWHGAORA058012, GWHGAORA058030, GWHGAORA058071, GWHGAORA058122, GWHGAORA058909, GWHGAORA059094, GWHGAORA059157, GWHGAORA059375, GWHGAORA059376, GWHGAORA059485, GWHGAORA059726, GWHGAORA060194,
GWHGAORA060307, GWHGAORA060358, GWHGAORA060390, GWHGAORA060417, GWHGAORA060418, GWHGAORA060441, GWHGAORA060442, GWHGAORA060551, GWHGAORA060582, GWHGAORA060733, GWHGAORA060813, GWHGAORA061080, GWHGAORA061106, GWHGAORA061214, GWHGAORA061402, GWHGAORA061432, GWHGAORA061661, GWHGAORA061747, GWHGAORA062126, GWHGAORA062333, GWHGAORA062611, GWHGAORA062613, GWHGAORA062614, GWHGAORA062615, GWHGAORA062662,
GWHGAORA062681, GWHGAORA062843, GWHGAORA062927, GWHGAORA063133, GWHGAORA063276, GWHGAORA063333, GWHGAORA063464, GWHGAORA064185, GWHGAORA064291, GWHGAORA064292, GWHGAORA064438, GWHGAORA064450, GWHGAORA064518, GWHGAORA064559, GWHGAORA064801, GWHGAORA064885, GWHGAORA064902, GWHGAORA064935, GWHGAORA065068, GWHGAORA065353

Transcription factor (2):
GWHGAORA023113, GWHGAORA061565

Transcription factor (8):
GWHGAORA008927, GWHGAORA008928, GWHGAORA017524, GWHGAORA047355, GWHGAORA047357, GWHGAORA053801, GWHGAORA053817, GWHGAORA055225

Transcription factor (14):
GWHGAORA001592, GWHGAORA019508, GWHGAORA020841, GWHGAORA033039, GWHGAORA038518, GWHGAORA041930, GWHGAORA044939, GWHGAORA049796, GWHGAORA051070, GWHGAORA053409, GWHGAORA060579, GWHGAORA061223, GWHGAORA063475, GWHGAORA064927

Transcription factor (5):
GWHGAORA003581, GWHGAORA031560, GWHGAORA031576, GWHGAORA038547, GWHGAORA044837

Transcription factor (68):
GWHGAORA003134, GWHGAORA003135, GWHGAORA003318, GWHGAORA003589, GWHGAORA004021, GWHGAORA005414, GWHGAORA005415, GWHGAORA005923, GWHGAORA008380, GWHGAORA011245, GWHGAORA011246, GWHGAORA011307, GWHGAORA011308, GWHGAORA013950, GWHGAORA018077, GWHGAORA020777, GWHGAORA022778, GWHGAORA022806, GWHGAORA023060, GWHGAORA024806, GWHGAORA026064, GWHGAORA026297, GWHGAORA026610, GWHGAORA027442, GWHGAORA028156,
GWHGAORA030826, GWHGAORA030827, GWHGAORA031143, GWHGAORA031725, GWHGAORA032350, GWHGAORA032547, GWHGAORA033880, GWHGAORA034265, GWHGAORA034303, GWHGAORA035427, GWHGAORA037533, GWHGAORA038080, GWHGAORA038081, GWHGAORA038284, GWHGAORA038553, GWHGAORA038987, GWHGAORA039787, GWHGAORA040036, GWHGAORA040037, GWHGAORA040131, GWHGAORA040132, GWHGAORA040547, GWHGAORA040692, GWHGAORA041085, GWHGAORA042858,
GWHGAORA043812, GWHGAORA044006, GWHGAORA045286, GWHGAORA045536, GWHGAORA045537, GWHGAORA052906, GWHGAORA053012, GWHGAORA054240, GWHGAORA054561, GWHGAORA054937, GWHGAORA055872, GWHGAORA060235, GWHGAORA061612, GWHGAORA061817, GWHGAORA062762, GWHGAORA063703, GWHGAORA063834, GWHGAORA064941

Phosphatase-type transcription factor (14):
GWHGAORA052974 GWHGAORA025632 GWHGAORA054274 GWHGAORA039485 GWHGAORA056889 GWHGAORA032906 GWHGAORA032905 GWHGAORA029623 GWHGAORA004420 GWHGAORA063960 GWHGAORA026089 GWHGAORA042101 GWHGAORA061132 GWHGAORA028193

Transcription factor (12):
GWHGAORA006486, GWHGAORA008755, GWHGAORA015192, GWHGAORA015993, GWHGAORA016001, GWHGAORA034018, GWHGAORA040862, GWHGAORA040919, GWHGAORA041129, GWHGAORA049317, GWHGAORA049333, GWHGAORA058988

Transcription factor (3):
GWHGAORA021583, GWHGAORA062912, GWHGAORA062924

Transcription factor (16):
GWHGAORA014029, GWHGAORA014070, GWHGAORA016677, GWHGAORA022102, GWHGAORA022110, GWHGAORA022136, GWHGAORA024631, GWHGAORA027051, GWHGAORA035222, GWHGAORA050568, GWHGAORA050570, GWHGAORA050571, GWHGAORA055400, GWHGAORA056545, GWHGAORA059994, GWHGAORA062425

BZIP transcription factor superfamily (182):
GWHGAORA056912 GWHGAORA015214 GWHGAORA007519 GWHGAORA046874 GWHGAORA044218 GWHGAORA005747 GWHGAORA005392 GWHGAORA034787 GWHGAORA041298 GWHGAORA040990 GWHGAORA011290 GWHGAORA043604 GWHGAORA025397 GWHGAORA045517 GWHGAORA038351 GWHGAORA028820 GWHGAORA029500 GWHGAORA008546 GWHGAORA030849 GWHGAORA038815 GWHGAORA030852 GWHGAORA007813 GWHGAORA040468 GWHGAORA051447 GWHGAORA009250
GWHGAORA059339 GWHGAORA008617 GWHGAORA049760 GWHGAORA058551 GWHGAORA021141 GWHGAORA058516 GWHGAORA028806 GWHGAORA039507 GWHGAORA032192 GWHGAORA031268 GWHGAORA016867 GWHGAORA005441 GWHGAORA050010 GWHGAORA009568 GWHGAORA007556 GWHGAORA015717 GWHGAORA055242 GWHGAORA023914 GWHGAORA055867 GWHGAORA014489 GWHGAORA009521 GWHGAORA038329 GWHGAORA062179 GWHGAORA029203 GWHGAORA038876
GWHGAORA050603 GWHGAORA003415 GWHGAORA035075 GWHGAORA059024 GWHGAORA038046 GWHGAORA030800 GWHGAORA003143 GWHGAORA031530 GWHGAORA005057 GWHGAORA044853 GWHGAORA009246 GWHGAORA034802 GWHGAORA057001 GWHGAORA033800 GWHGAORA033719 GWHGAORA026885 GWHGAORA003095 GWHGAORA025114 GWHGAORA037186 GWHGAORA048248 GWHGAORA030222 GWHGAORA020015 GWHGAORA015785 GWHGAORA031230 GWHGAORA022418
GWHGAORA041145 GWHGAORA064339 GWHGAORA014757 GWHGAORA045519 GWHGAORA058699 GWHGAORA038408 GWHGAORA064551 GWHGAORA060854 GWHGAORA055790 GWHGAORA002974 GWHGAORA012315 GWHGAORA004442 GWHGAORA057732 GWHGAORA058780 GWHGAORA045225 GWHGAORA057263 GWHGAORA060920 GWHGAORA042948 GWHGAORA005804 GWHGAORA003865 GWHGAORA042879 GWHGAORA031550 GWHGAORA010585 GWHGAORA058715 GWHGAORA042389
GWHGAORA036755 GWHGAORA050625 GWHGAORA049967 GWHGAORA006116 GWHGAORA053017 GWHGAORA012295 GWHGAORA045205 GWHGAORA047082 GWHGAORA045170 GWHGAORA027294 GWHGAORA032990 GWHGAORA048092 GWHGAORA037941 GWHGAORA028151 GWHGAORA038091 GWHGAORA040165 GWHGAORA019968 GWHGAORA027340 GWHGAORA031210 GWHGAORA050443 GWHGAORA055729 GWHGAORA057043 GWHGAORA007389 GWHGAORA019776 GWHGAORA002281
GWHGAORA058154 GWHGAORA056687 GWHGAORA045560 GWHGAORA027432 GWHGAORA063318 GWHGAORA035988 GWHGAORA058673 GWHGAORA016563 GWHGAORA011252 GWHGAORA006093 GWHGAORA048287 GWHGAORA042001 GWHGAORA021179 GWHGAORA012931 GWHGAORA003393 GWHGAORA044875 GWHGAORA014147 GWHGAORA022039 GWHGAORA011335 GWHGAORA011300 GWHGAORA038385 GWHGAORA020181 GWHGAORA005920 GWHGAORA053140 GWHGAORA037210
GWHGAORA039928 GWHGAORA003118 GWHGAORA009286 GWHGAORA015186 GWHGAORA015733 GWHGAORA016041 GWHGAORA005424 GWHGAORA056650 GWHGAORA016893 GWHGAORA003941 GWHGAORA019913 GWHGAORA058202 GWHGAORA064890 GWHGAORA054249 GWHGAORA016592 GWHGAORA060592 GWHGAORA019158 GWHGAORA029608 GWHGAORA064748 GWHGAORA040107 GWHGAORA003369 GWHGAORA015533 GWHGAORA026069 GWHGAORA038375 GWHGAORA044166
GWHGAORA005533 GWHGAORA050566 GWHGAORA015157 GWHGAORA050023 GWHGAORA036665 GWHGAORA002966 GWHGAORA007915

Transcription factor (3):
GWHGAORA006446 GWHGAORA006432 GWHGAORA049393

Transcription factor (26):
GWHGAORA012366, GWHGAORA013785, GWHGAORA015606, GWHGAORA015707, GWHGAORA015709, GWHGAORA015710, GWHGAORA021646, GWHGAORA024874, GWHGAORA027796, GWHGAORA027834, GWHGAORA029168, GWHGAORA029180, GWHGAORA029419, GWHGAORA032866, GWHGAORA035328, GWHGAORA035329, GWHGAORA037318, GWHGAORA042142, GWHGAORA052691, GWHGAORA056254, GWHGAORA056255, GWHGAORA057057, GWHGAORA058689, GWHGAORA060123, GWHGAORA062840,
GWHGAORA064993

Transcription factor (3):
GWHGAORA007206, GWHGAORA031382, GWHGAORA045030

Transcription factor (25):
GWHGAORA036415, GWHGAORA052551, GWHGAORA027852, GWHGAORA023220, GWHGAORA021008, GWHGAORA027830, GWHGAORA026458, GWHGAORA063416, GWHGAORA052555, GWHGAORA002157, GWHGAORA017878, GWHGAORA008183, GWHGAORA064001, GWHGAORA026461, GWHGAORA026459, GWHGAORA017886, GWHGAORA054766, GWHGAORA017887, GWHGAORA047741, GWHGAORA008020, GWHGAORA056275, GWHGAORA061488, GWHGAORA056269, GWHGAORA064816, GWHGAORA049544

Transcription factor (54):
GWHGAORA017923, GWHGAORA016411, GWHGAORA037574, GWHGAORA051957, GWHGAORA051579, GWHGAORA046858, GWHGAORA036811, GWHGAORA012899, GWHGAORA001249, GWHGAORA048726, GWHGAORA043278, GWHGAORA018671, GWHGAORA006634, GWHGAORA008613, GWHGAORA004128, GWHGAORA029417, GWHGAORA045699, GWHGAORA007525, GWHGAORA014455, GWHGAORA044570, GWHGAORA011889, GWHGAORA015887, GWHGAORA010009, GWHGAORA050073, GWHGAORA039887,
GWHGAORA046998, GWHGAORA042406, GWHGAORA027011, GWHGAORA011914, GWHGAORA014730, GWHGAORA049486, GWHGAORA046497, GWHGAORA051545, GWHGAORA053620, GWHGAORA054651, GWHGAORA043290, GWHGAORA048728, GWHGAORA002608, GWHGAORA056639, GWHGAORA029503, GWHGAORA035840, GWHGAORA002186, GWHGAORA012483, GWHGAORA043243, GWHGAORA019037, GWHGAORA005078, GWHGAORA046856, GWHGAORA047014, GWHGAORA054951, GWHGAORA039954,
GWHGAORA052736, GWHGAORA048543, GWHGAORA008226, GWHGAORA053008

Transcription factor (17):
GWHGAORA002808, GWHGAORA002816, GWHGAORA007438, GWHGAORA007442, GWHGAORA007452, GWHGAORA012252, GWHGAORA028854, GWHGAORA030107, GWHGAORA030162, GWHGAORA033703, GWHGAORA037243, GWHGAORA037768, GWHGAORA046271, GWHGAORA048356, GWHGAORA048360, GWHGAORA057704, GWHGAORA065301

Transcription factor (9):
GWHGAORA013937, GWHGAORA049805, GWHGAORA056038, GWHGAORA035414, GWHGAORA056025, GWHGAORA049781, GWHGAORA027598, GWHGAORA006065, GWHGAORA013847

Transcription factor (1):
GWHGAORA033894

NF-Y transcription factor complex (69):
GWHGAORA065157, GWHGAORA026425, GWHGAORA054735, GWHGAORA045358, GWHGAORA031062, GWHGAORA025104, GWHGAORA040682, GWHGAORA018995, GWHGAORA025103, GWHGAORA015493, GWHGAORA057293, GWHGAORA014576, GWHGAORA019289, GWHGAORA025502, GWHGAORA003954, GWHGAORA007740, GWHGAORA038206, GWHGAORA016542, GWHGAORA063692, GWHGAORA020760, GWHGAORA049514, GWHGAORA035976, GWHGAORA056324, GWHGAORA064387, GWHGAORA036115,
GWHGAORA027901, GWHGAORA064030, GWHGAORA054721, GWHGAORA036068, GWHGAORA011835, GWHGAORA034698, GWHGAORA016541, GWHGAORA060544, GWHGAORA063664, GWHGAORA010101, GWHGAORA003256, GWHGAORA058467, GWHGAORA051622, GWHGAORA029157, GWHGAORA048042, GWHGAORA046712, GWHGAORA038892, GWHGAORA034600, GWHGAORA034583, GWHGAORA036824, GWHGAORA056705, GWHGAORA012808, GWHGAORA060974, GWHGAORA030293, GWHGAORA026951,
GWHGAORA029170, GWHGAORA012724, GWHGAORA049522, GWHGAORA010092, GWHGAORA012948, GWHGAORA031045, GWHGAORA056309, GWHGAORA055312, GWHGAORA014644, GWHGAORA030292, GWHGAORA056707, GWHGAORA060576, GWHGAORA027886, GWHGAORA046117, GWHGAORA025454, GWHGAORA064038, GWHGAORA060575, GWHGAORA056708, GWHGAORA012896

B3 transcription factor superfamily (131):
GWHGAORA001780, GWHGAORA003342, GWHGAORA003570, GWHGAORA003776, GWHGAORA003879, GWHGAORA004506, GWHGAORA005418, GWHGAORA005428, GWHGAORA005919, GWHGAORA006095, GWHGAORA006636, GWHGAORA010853, GWHGAORA011044, GWHGAORA011249, GWHGAORA011304, GWHGAORA012010, GWHGAORA012706, GWHGAORA013076, GWHGAORA013788, GWHGAORA013789, GWHGAORA013802, GWHGAORA013938, GWHGAORA014388, GWHGAORA014389, GWHGAORA014394,
GWHGAORA014582, GWHGAORA015276, GWHGAORA015292, GWHGAORA015457, GWHGAORA016966, GWHGAORA017699, GWHGAORA020685, GWHGAORA020808, GWHGAORA020866, GWHGAORA020927, GWHGAORA021730, GWHGAORA022222, GWHGAORA022253, GWHGAORA022870, GWHGAORA024026, GWHGAORA024568, GWHGAORA024821, GWHGAORA024825, GWHGAORA026027, GWHGAORA026481, GWHGAORA028004, GWHGAORA028028, GWHGAORA028180, GWHGAORA028832, GWHGAORA028909,
GWHGAORA028927, GWHGAORA029051, GWHGAORA029109, GWHGAORA030345, GWHGAORA030493, GWHGAORA031557, GWHGAORA031571, GWHGAORA031879, GWHGAORA031991, GWHGAORA032261, GWHGAORA033441, GWHGAORA033442, GWHGAORA033443, GWHGAORA034349, GWHGAORA034361, GWHGAORA034692, GWHGAORA034888, GWHGAORA034893, GWHGAORA035330, GWHGAORA035344, GWHGAORA035353, GWHGAORA035415, GWHGAORA035872, GWHGAORA036126, GWHGAORA036960,
GWHGAORA038304, GWHGAORA038359, GWHGAORA038541, GWHGAORA038737, GWHGAORA038828, GWHGAORA039272, GWHGAORA040042, GWHGAORA040137, GWHGAORA040589, GWHGAORA040599, GWHGAORA040617, GWHGAORA041401, GWHGAORA041402, GWHGAORA042596, GWHGAORA042861, GWHGAORA043490, GWHGAORA044448, GWHGAORA044593, GWHGAORA044599, GWHGAORA044842, GWHGAORA045913, GWHGAORA045924, GWHGAORA046058, GWHGAORA047601, GWHGAORA049144,
GWHGAORA049968, GWHGAORA051729, GWHGAORA051733, GWHGAORA052987, GWHGAORA053246, GWHGAORA053944, GWHGAORA054207, GWHGAORA054789, GWHGAORA054816, GWHGAORA056413, GWHGAORA056414, GWHGAORA056415, GWHGAORA056424, GWHGAORA056425, GWHGAORA057355, GWHGAORA057420, GWHGAORA057612, GWHGAORA057622, GWHGAORA058304, GWHGAORA058426, GWHGAORA059438, GWHGAORA059532, GWHGAORA059912, GWHGAORA060253, GWHGAORA061751,
GWHGAORA062349, GWHGAORA063491, GWHGAORA063508, GWHGAORA063582, GWHGAORA063735, GWHGAORA065153

GRF-GIF transcription factor complex (32):
GWHGAORA024927, GWHGAORA017634, GWHGAORA013693, GWHGAORA016935, GWHGAORA019530, GWHGAORA021566, GWHGAORA051051, GWHGAORA048602, GWHGAORA025458, GWHGAORA053884, GWHGAORA001334, GWHGAORA051087, GWHGAORA035276, GWHGAORA053199, GWHGAORA024803, GWHGAORA007231, GWHGAORA025497, GWHGAORA019155, GWHGAORA001632, GWHGAORA001350, GWHGAORA060978, GWHGAORA007191, GWHGAORA060366, GWHGAORA001660, GWHGAORA051449,
GWHGAORA062967, GWHGAORA051076, GWHGAORA019503, GWHGAORA062945, GWHGAORA060232, GWHGAORA043371, GWHGAORA064932

Repression (48):
GWHGAORA054081, GWHGAORA049478, GWHGAORA006351, GWHGAORA033149, GWHGAORA055058, GWHGAORA053857, GWHGAORA017573, GWHGAORA017586, GWHGAORA010178, GWHGAORA032479, GWHGAORA011471, GWHGAORA032090, GWHGAORA026727, GWHGAORA016639, GWHGAORA040318, GWHGAORA038805, GWHGAORA034325, GWHGAORA026970, GWHGAORA041251, GWHGAORA003857, GWHGAORA041297, GWHGAORA026242, GWHGAORA054011, GWHGAORA035928, GWHGAORA020646,
GWHGAORA033819, GWHGAORA013017, GWHGAORA003854, GWHGAORA064345, GWHGAORA005205, GWHGAORA033718, GWHGAORA044319, GWHGAORA025727, GWHGAORA043891, GWHGAORA033846, GWHGAORA049875, GWHGAORA027925, GWHGAORA038799, GWHGAORA046780, GWHGAORA040824, GWHGAORA041128, GWHGAORA056354, GWHGAORA033629, GWHGAORA041824, GWHGAORA042574, GWHGAORA025923, GWHGAORA055334, GWHGAORA050166

Co-activator (27):
GWHGAORA003763, GWHGAORA006988, GWHGAORA011024, GWHGAORA011131, GWHGAORA012816, GWHGAORA013344, GWHGAORA013359, GWHGAORA016064, GWHGAORA017465, GWHGAORA021339, GWHGAORA021375, GWHGAORA024298, GWHGAORA024328, GWHGAORA032251, GWHGAORA034115, GWHGAORA035670, GWHGAORA036061, GWHGAORA038726, GWHGAORA040817, GWHGAORA042735, GWHGAORA044122, GWHGAORA048793, GWHGAORA053757, GWHGAORA059047, GWHGAORA059061,
GWHGAORA059062, GWHGAORA063150

Co-activator (6):
GWHGAORA009171, GWHGAORA023973, GWHGAORA023997, GWHGAORA031914, GWHGAORA044551, GWHGAORA059406

Co-regulator (6):
GWHGAORA002390, GWHGAORA065484, GWHGAORA050270, GWHGAORA048074, GWHGAORA007718, GWHGAORA020546

NIN-like transcription factor superfamily (31):
GWHGAORA000189, GWHGAORA001235, GWHGAORA004935, GWHGAORA005015, GWHGAORA005064, GWHGAORA005105, GWHGAORA007329, GWHGAORA011473, GWHGAORA015242, GWHGAORA022416, GWHGAORA025252, GWHGAORA026106, GWHGAORA029791, GWHGAORA032698, GWHGAORA034359, GWHGAORA039849, GWHGAORA039871, GWHGAORA040587, GWHGAORA042573, GWHGAORA043638, GWHGAORA048467, GWHGAORA054289, GWHGAORA056500, GWHGAORA058234, GWHGAORA058267,
GWHGAORA060720, GWHGAORA060721, GWHGAORA062181, GWHGAORA062655, GWHGAORA062687, GWHGAORA063969

AP2/ERF transcription factor superfamily (262):
GWHGAORA023581, GWHGAORA045226, GWHGAORA016757, GWHGAORA024443, GWHGAORA059667, GWHGAORA034002, GWHGAORA063804, GWHGAORA047561, GWHGAORA025242, GWHGAORA042282, GWHGAORA054522, GWHGAORA021946, GWHGAORA054461, GWHGAORA062541, GWHGAORA034244, GWHGAORA049943, GWHGAORA038424, GWHGAORA052783, GWHGAORA024434, GWHGAORA005608, GWHGAORA003703, GWHGAORA039567, GWHGAORA053265, GWHGAORA009319, GWHGAORA059177,
GWHGAORA036510, GWHGAORA061513, GWHGAORA059812, GWHGAORA040931, GWHGAORA019778, GWHGAORA037792, GWHGAORA045716, GWHGAORA023199, GWHGAORA030002, GWHGAORA026434, GWHGAORA049559, GWHGAORA053650, GWHGAORA036573, GWHGAORA003428, GWHGAORA025307, GWHGAORA061116, GWHGAORA023754, GWHGAORA010613, GWHGAORA022134, GWHGAORA021960, GWHGAORA033738, GWHGAORA039635, GWHGAORA017819, GWHGAORA036672, GWHGAORA002061,
GWHGAORA060732, GWHGAORA038885, GWHGAORA003776, GWHGAORA047072, GWHGAORA048310, GWHGAORA037657, GWHGAORA009257, GWHGAORA028362, GWHGAORA046384, GWHGAORA063437, GWHGAORA024691, GWHGAORA017023, GWHGAORA021961, GWHGAORA049295, GWHGAORA024703, GWHGAORA062520, GWHGAORA015943, GWHGAORA005987, GWHGAORA026644, GWHGAORA029359, GWHGAORA053035, GWHGAORA059979, GWHGAORA039675, GWHGAORA037567, GWHGAORA031295,
GWHGAORA001876, GWHGAORA046641, GWHGAORA014439, GWHGAORA054742, GWHGAORA062523, GWHGAORA063877, GWHGAORA038423, GWHGAORA038837, GWHGAORA014789, GWHGAORA012386, GWHGAORA030566, GWHGAORA054776, GWHGAORA021050, GWHGAORA050787, GWHGAORA023826, GWHGAORA048189, GWHGAORA061043, GWHGAORA023207, GWHGAORA047116, GWHGAORA043015, GWHGAORA047073, GWHGAORA049903, GWHGAORA063424, GWHGAORA042786, GWHGAORA063377,
GWHGAORA051767, GWHGAORA002394, GWHGAORA001951, GWHGAORA008280, GWHGAORA037515, GWHGAORA018833, GWHGAORA009150, GWHGAORA056931, GWHGAORA058627, GWHGAORA044171, GWHGAORA026529, GWHGAORA009283, GWHGAORA055163, GWHGAORA053477, GWHGAORA009256, GWHGAORA054490, GWHGAORA028360, GWHGAORA003018, GWHGAORA033443, GWHGAORA020994, GWHGAORA003427, GWHGAORA011534, GWHGAORA021052, GWHGAORA009120, GWHGAORA028308,
GWHGAORA059668, GWHGAORA043035, GWHGAORA027323, GWHGAORA052602, GWHGAORA047146, GWHGAORA054162, GWHGAORA008043, GWHGAORA014352, GWHGAORA024688, GWHGAORA040081, GWHGAORA017248, GWHGAORA009874, GWHGAORA058962, GWHGAORA018007, GWHGAORA062404, GWHGAORA054731, GWHGAORA002449, GWHGAORA000607, GWHGAORA021508, GWHGAORA041489, GWHGAORA020257, GWHGAORA041402, GWHGAORA008710, GWHGAORA062560, GWHGAORA037337,
GWHGAORA039272, GWHGAORA062540, GWHGAORA024214, GWHGAORA002829, GWHGAORA006507, GWHGAORA063020, GWHGAORA040211, GWHGAORA021963, GWHGAORA008535, GWHGAORA023831, GWHGAORA014805, GWHGAORA061505, GWHGAORA003338, GWHGAORA005936, GWHGAORA032838, GWHGAORA008534, GWHGAORA002636, GWHGAORA017118, GWHGAORA058767, GWHGAORA054974, GWHGAORA009258, GWHGAORA058656, GWHGAORA029789, GWHGAORA008084, GWHGAORA026815,
GWHGAORA055153, GWHGAORA053525, GWHGAORA008721, GWHGAORA037345, GWHGAORA062521, GWHGAORA022165, GWHGAORA059260, GWHGAORA062733, GWHGAORA045833, GWHGAORA028329, GWHGAORA008711, GWHGAORA003891, GWHGAORA062542, GWHGAORA064904, GWHGAORA041213, GWHGAORA004766, GWHGAORA043506, GWHGAORA052405, GWHGAORA010708, GWHGAORA009335, GWHGAORA033572, GWHGAORA060097, GWHGAORA029245, GWHGAORA042509, GWHGAORA029239,
GWHGAORA016981, GWHGAORA063988, GWHGAORA045142, GWHGAORA060048, GWHGAORA026407, GWHGAORA021002, GWHGAORA003298, GWHGAORA033441, GWHGAORA034068, GWHGAORA002622, GWHGAORA047674, GWHGAORA065372, GWHGAORA034966, GWHGAORA030796, GWHGAORA052812, GWHGAORA047560, GWHGAORA060758, GWHGAORA037135, GWHGAORA004485, GWHGAORA016980, GWHGAORA063378, GWHGAORA018146, GWHGAORA054703, GWHGAORA005548, GWHGAORA024513,
GWHGAORA025617, GWHGAORA025532, GWHGAORA046600, GWHGAORA050383, GWHGAORA056460, GWHGAORA065063, GWHGAORA042177, GWHGAORA006516, GWHGAORA055748, GWHGAORA037780, GWHGAORA064912, GWHGAORA038660, GWHGAORA003948, GWHGAORA008720, GWHGAORA002291, GWHGAORA047041, GWHGAORA031296, GWHGAORA057224, GWHGAORA062522, GWHGAORA045143, GWHGAORA009334, GWHGAORA024617, GWHGAORA032200, GWHGAORA009318, GWHGAORA021962,
GWHGAORA011667, GWHGAORA021035, GWHGAORA026250, GWHGAORA053351, GWHGAORA057118, GWHGAORA051142, GWHGAORA059255, GWHGAORA015777, GWHGAORA004667, GWHGAORA050405, GWHGAORA017407, GWHGAORA044834

AHL transcription factor superfamily (50):
GWHGAORA005461 GWHGAORA005494 GWHGAORA007868 GWHGAORA008370 GWHGAORA008715 GWHGAORA008726 GWHGAORA010600 GWHGAORA011218 GWHGAORA011965 GWHGAORA012382 GWHGAORA013052 GWHGAORA013429 GWHGAORA013448 GWHGAORA014440 GWHGAORA015091 GWHGAORA015111 GWHGAORA016417 GWHGAORA016425 GWHGAORA017473 GWHGAORA020769 GWHGAORA021652 GWHGAORA021654 GWHGAORA023648 GWHGAORA025017 GWHGAORA025865
GWHGAORA025898 GWHGAORA027071 GWHGAORA028431 GWHGAORA035631 GWHGAORA035914 GWHGAORA036917 GWHGAORA037333 GWHGAORA037342 GWHGAORA040429 GWHGAORA040435 GWHGAORA042916 GWHGAORA046263 GWHGAORA047901 GWHGAORA048106 GWHGAORA052705 GWHGAORA053727 GWHGAORA053765 GWHGAORA055422 GWHGAORA058141 GWHGAORA061155 GWHGAORA061361 GWHGAORA062846 GWHGAORA062848 GWHGAORA063698 GWHGAORA064540

Transcription factor (18):
GWHGAORA065324, GWHGAORA014515, GWHGAORA034767, GWHGAORA016184, GWHGAORA003518, GWHGAORA038487, GWHGAORA010222, GWHGAORA065325, GWHGAORA034768, GWHGAORA046827, GWHGAORA031519, GWHGAORA043926, GWHGAORA003531, GWHGAORA044888, GWHGAORA038498, GWHGAORA051689, GWHGAORA010035, GWHGAORA018927

MapMan bin: RNA biosynthesis > transcriptional regulation
Identifier: 15.5
Parent bin: RNA biosynthesis
Child terms with annotated genes: RNA biosynthesis > transcriptional regulation > C2C2 transcription factor superfamily (191); RNA biosynthesis > transcriptional regulation > transcription factor (E2F) (17); RNA biosynthesis > transcriptional regulation > transcription factor (EIL) (13); RNA biosynthesis > transcriptional regulation > transcription factor (GRAS) (159); RNA biosynthesis > transcriptional regulation > transcription factor (HSF) (45); RNA biosynthesis > transcriptional regulation > transcription factor (MADS/AGL) (38); RNA biosynthesis > transcriptional regulation > transcription factor (C2H2-ZF) (229); RNA biosynthesis > transcriptional regulation > transcription factor (C3H-ZF) (75); RNA biosynthesis > transcriptional regulation > transcription factor (NAC) (306); RNA biosynthesis > transcriptional regulation > transcription factor (SBP) (37); RNA biosynthesis > transcriptional regulation > transcription factor (TCP) (35); RNA biosynthesis > transcriptional regulation > MYB  transcription factor superfamily (490); RNA biosynthesis > transcriptional regulation > transcription factor (Trihelix) (37); RNA biosynthesis > transcriptional regulation > transcription factor (TUB) (35); RNA biosynthesis > transcriptional regulation > WRKY transcription factor activity (176); RNA biosynthesis > transcriptional regulation > transcription factor (ARR-B) (19); RNA biosynthesis > transcriptional regulation > transcription factor (AS2/LOB) (73); RNA biosynthesis > transcriptional regulation > transcription factor (ARID) (6); RNA biosynthesis > transcriptional regulation > transcription factor (CAMTA) (17); RNA biosynthesis > transcriptional regulation > transcription factor (ELF3) (5); RNA biosynthesis > transcriptional regulation > transcription factor (GeBP) (16); RNA biosynthesis > transcriptional regulation > transcription factor (PHD) (21); RNA biosynthesis > transcriptional regulation > Homeobox  transcription factor superfamily (250); RNA biosynthesis > transcriptional regulation > transcription factor (bHLH) (470); RNA biosynthesis > transcriptional regulation > transcription factor (S1Fa) (2); RNA biosynthesis > transcriptional regulation > transcription factor (BBR/BPC) (8); RNA biosynthesis > transcriptional regulation > transcription factor (BSD) (14); RNA biosynthesis > transcriptional regulation > transcription factor (VOZ) (5); RNA biosynthesis > transcriptional regulation > transcription factor (OFP) (68); RNA biosynthesis > transcriptional regulation > phosphatase-type transcription factor (DBP) (14); RNA biosynthesis > transcriptional regulation > transcription factor (BZR) (12); RNA biosynthesis > transcriptional regulation > transcription factor (LFY) (3); RNA biosynthesis > transcriptional regulation > transcription factor (LIM) (16); RNA biosynthesis > transcriptional regulation > bZIP  transcription factor superfamily (182); RNA biosynthesis > transcriptional regulation > transcription factor (HRT) (3); RNA biosynthesis > transcriptional regulation > transcription factor (PLATZ) (26); RNA biosynthesis > transcriptional regulation > transcription factor (ULT) (3); RNA biosynthesis > transcriptional regulation > transcription factor (TIFY) (25); RNA biosynthesis > transcriptional regulation > transcription factor (FRS/FRF) (54); RNA biosynthesis > transcriptional regulation > transcription factor (SRS) (17); RNA biosynthesis > transcriptional regulation > transcription factor (HUA2) (9); RNA biosynthesis > transcriptional regulation > transcription factor (DPB3) (1); RNA biosynthesis > transcriptional regulation > NF-Y transcription factor complex (69); RNA biosynthesis > transcriptional regulation > B3  transcription factor superfamily (131); RNA biosynthesis > transcriptional regulation > GRF-GIF transcription factor complex (32); RNA biosynthesis > transcriptional regulation > transcriptional repression (48); RNA biosynthesis > transcriptional regulation > transcriptional co-activator (BET/GTE) (27); RNA biosynthesis > transcriptional regulation > transcriptional co-activator (P15) (6); RNA biosynthesis > transcriptional regulation > transcriptional co-regulator (Pirin) (6); RNA biosynthesis > transcriptional regulation > NIN-like  transcription factor superfamily (31); RNA biosynthesis > transcriptional regulation > AP2/ERF  transcription factor superfamily (262); RNA biosynthesis > transcriptional regulation > AHL transcription factor superfamily (50); RNA biosynthesis > transcriptional regulation > transcription factor (TCX/CPP) (18)
